# Glycerolipid metabolism - Branchiostoma floridae (Florida lancelet)
KEGG pathway bfo00561
Organism: Branchiostoma floridae (Florida lancelet) (Eukaryotes > Animals > other Chordates > Cephalochordates)
The steps and any description are KEGG's general ones. This genome's genes are matched to them by orthology.
Class: Metabolism > Lipid metabolism

Triacylglycerol biosynthesis (module M00089, complete in this genome):
1) sn-Glycerol 3-phosphate => 1-Acyl-sn-glycerol 3-phosphate. sn-Glycerol 3-phosphate + Acyl-CoA <=> 1-Acyl-sn-glycerol 3-phosphate + CoA (R00851, EC 2.3.1.15). Catalysed by glycerol-3-phosphate O-acyltransferase 1/2: 118414609; glycerol-3-phosphate O-acyltransferase 3/4: 118413112.
2) 1-Acyl-sn-glycerol 3-phosphate => Phosphatidate. Phosphatidate + CoA <=> 1-Acyl-sn-glycerol 3-phosphate + Acyl-CoA (R02241, EC 2.3.1.51). Catalysed by lysophosphatidate acyltransferase: 118420785; lysocardiolipin and lysophospholipid acyltransferase: 118415330, 118409025; lysophospholipid acyltransferase 1/2: 118404894, 118427071; lysophosphatidic acid acyltransferase / lysophosphatidylinositol acyltransferase: 118408384, 118430227, 118422708; lysophosphatidiate acyltransferase: 118410426.
3) Phosphatidate => 1,2-Diacyl-sn-glycerol. Phosphatidate + H2O <=> 1,2-Diacyl-sn-glycerol + Orthophosphate (R02239, EC 3.1.3.4). Catalysed by phospholipid phosphatase: 118403950, 118405751, 118424673, 118424680; phosphatidate phosphatase LPIN: 118421048; diacylglycerol diphosphate phosphatase / phosphatidate phosphatase: 118414444.
4) 1,2-Diacyl-sn-glycerol => Triacylglycerol. Triacylglycerol + CoA <=> 1,2-Diacyl-sn-glycerol + Acyl-CoA (R02251, EC 2.3.1.20). Catalysed by diacylglycerol O-acyltransferase 1: 118417909.

Acylglycerol degradation (module M00098, complete in this genome):
1) Triacylglycerol => 1,2-Diacyl-sn-glycerol. Triacylglycerol + H2O <=> 1,2-Diacyl-sn-glycerol + Fatty acid (R02250, EC 3.1.1.3). Catalysed by pancreatic triacylglycerol lipase: 118413156, 118408390, 118418148, 118421556, 118421775, 118432063, 118432461, 118420835; pancreatic lipase-related protein 1: 118431961; pancreatic lipase-related protein 2: 118432064.
2) 1,2-Diacyl-sn-glycerol => 1-Acylglycerol. 1,2-Diacyl-sn-glycerol + H2O <=> 1-Acylglycerol + Fatty acid (R02687, EC 3.1.1.3). Catalysed by pancreatic triacylglycerol lipase: 118413156, 118408390, 118418148, 118421556, 118421775, 118432063, 118432461, 118420835; pancreatic lipase-related protein 1: 118431961; pancreatic lipase-related protein 2: 118432064.
3) 1-Acylglycerol => Glycerol. 1-Acylglycerol + H2O <=> Glycerol + Fatty acid (R01351, EC 3.1.1.23). Catalysed by acylglycerol lipase: 118415543, 118415554, 118413705, 118414342, 118413701, 118416648, 118416654, 118417480, 118418089; abhydrolase domain-containing protein 16A: 118421366.

Further reactions:
Glycerol => sn-Glycerol 3-phosphate. ATP + Glycerol <=> ADP + sn-Glycerol 3-phosphate (R00847, EC 2.7.1.30). Catalysed by glycerol kinase: 118409701.
1-Acylglycerol => 1-Acyl-sn-glycerol 3-phosphate. ATP + 1-Acylglycerol <=> ADP + 1-Acyl-sn-glycerol 3-phosphate (R02757, EC 2.7.1.94). Catalysed by acylglycerol kinase: 118419045.
1-Acylglycerol => 1,2-Diacyl-sn-glycerol. Acyl-CoA + 1-Acylglycerol <=> CoA + 1,2-Diacyl-sn-glycerol (R03755, EC 2.3.1.22). Catalysed by 2-acylglycerol O-acyltransferase 1: 118428158.
1,2-Diacyl-sn-glycerol => Phosphatidate. ATP + 1,2-Diacyl-sn-glycerol <=> ADP + Phosphatidate (R02240, EC 2.7.1.107). Catalysed by diacylglycerol kinase (ATP): 118403912, 118407540, 118427094, 118428374, 118431858.
1-Acylglycerol => 1,2-Diacyl-sn-glycerol. 2,3-Dehydroacyl-CoA + 1-Acylglycerol <=> CoA + 1,2-Diacyl-sn-glycerol (R03756, EC 2.3.1.22). Catalysed by 2-acylglycerol O-acyltransferase 1: 118428158.
Glycerone => Glycerone phosphate. ATP + Glycerone <=> ADP + Glycerone phosphate (R01011, EC 2.7.1.29). Catalysed by triose/dihydroxyacetone kinase / FAD-AMP lyase (cyclizing): 118429579, 118429860.
Glycerol <=> D-Glyceraldehyde. Glycerol + NAD+ <=> D-Glyceraldehyde + NADH + H+ (R01036, EC 1.1.1.21). Catalysed by aldehyde reductase: 118411524, 118418498, 118418516, 118430480, 118430789, 118431052.
D-Glyceraldehyde <=> D-Glycerate. D-Glyceraldehyde + NAD+ + H2O <=> D-Glycerate + NADH + H+ (R01752, EC 1.2.1.3). Catalysed by aldehyde dehydrogenase (NAD+): 118406638, 118425787, 118426095; aldehyde dehydrogenase family 9 member A1: 118422089; aldehyde dehydrogenase family 7 member A1: 118409632.
D-Glycerate => 2-Phospho-D-glycerate. D-Glycerate + ATP <=> 2-Phospho-D-glycerate + ADP (R08572, EC 2.7.1.165). Catalysed by glycerate 2-kinase: 118415989.
Glycerol <=> D-Glyceraldehyde. Glycerol + NADP+ <=> D-Glyceraldehyde + NADPH + H+ (R01041, EC 1.1.1.2, 1.1.1.21). Catalysed by alcohol dehydrogenase (NADP+): 118403574, 118404184, 118406557, 118406558, 118407231, 118407376, 118407384, 118407390, 118407402, 118408019; aldehyde reductase: 118411524, 118418498, 118418516, 118430480, 118430789, 118431052.

Compounds on the reference map, across all species:
UDP-glucose; Acyl-CoA; sn-Glycerol 3-phosphate; D-Glucose 1-phosphate; Glycerone phosphate; Glycerol; Fatty acid; Acyl-[acyl-carrier protein]; Glycerone; 3-Phospho-D-glycerate; D-Glycerate; Phosphatidate; Triacylglycerol; D-Glyceraldehyde; 2-Phospho-D-glycerate; 1,2-Diacyl-sn-glycerol; 1-Acyl-sn-glycerol 3-phosphate; 3-Hydroxypropanal; 1-Acylglycerol; Acyl phosphate; Propane-1,3-diol; 1,2-Diacyl-3-beta-D-galactosyl-sn-glycerol; 3-D-Glucosyl-1,2-diacylglycerol; 2-Acyl-3-O-(beta-D-galactosyl)-sn-glycerol; 1,2-Diacyl-3-[3-(alpha-D-N-acetylneuraminyl)-beta-D-galactosyl]-sn-glycerol; 3-beta-D-Galactosyl-sn-glycerol; Digalactosyl-diacylglycerol; Acyl1-monogalactosyl-diacylglycerol; Diglucosyldiacylglycerol; Glycerophosphoglycoglycerolipid; Lipoteichoic acid; 1,2-Diacyl-3-alpha-D-glucosyl-sn-glycerol; alpha-Kojibiosyldiacylglycerol; UDP-6-sulfoquinovose; Sulfoquinovosyldiacylglycerol; Glycerophosphoglycoglycerolipid; Lipoteichoic acid; 1,2-Diacyl-3-O-[beta-D-galactosyl-(1->6)-beta-D-galactosyl]-sn-glycerol

Modules complete in this genome:
Acylglycerol degradation (M00098)
Triacylglycerol biosynthesis (M00089)

Related pathways:
Glycolysis / Gluconeogenesis; Fatty acid degradation; Glycerophospholipid metabolism
